AGORA2 Lachnospiraceae nov ERR171274: Pyrimidine synthesis
Organism: Lachnospiraceae nov ERR171274
13 reactions and 20 genes.
Reactions are grouped by the subsystem they have in other AGORA2 strains.

1. Carbamoyl-Phosphate Synthase (Glutamine-Hydrolysing), EC 6.3.5.5
   2 ATP + L-glutamine + Water + Bicarbonate → 2 ADP + Carbamoyl phosphate + L-glutamate + 2 proton + hydrogenphosphate  (cytoplasm)
   Genes: (ERR171274.contigs.RAST.CDS.581 or ERR171274.contigs.RAST.CDS.1069) and ERR171274.contigs.RAST.CDS.580

2. aspartate carbamoyltransferase, EC 2.1.3.2
   L-aspartate + Carbamoyl phosphate → N-Carbamoyl-L-aspartate + proton + hydrogenphosphate  (cytoplasm)
   Genes: ERR171274.contigs.RAST.CDS.3918 or ERR171274.contigs.RAST.CDS.3919

3. Dihydroorotase, EC 3.5.2.3
   (S)-dihydroorotate + Water ⇌ N-Carbamoyl-L-aspartate + proton  (cytoplasm)
   Genes: ERR171274.contigs.RAST.CDS.1976 or ERR171274.contigs.RAST.CDS.3966

4. CTP Synthase (Glutamine), EC 6.3.4.2
   ATP + L-glutamine + Water + UTP → ADP + CTP + L-glutamate + 2 proton + hydrogenphosphate  (cytoplasm)
   Genes: ERR171274.contigs.RAST.CDS.582

5. dihydoorotic acid dehydrogenase (quinone8), EC 1.3.5.2
   (S)-dihydroorotate + Ubiquinone-8 → Orotate + Ubiquinol-8  (cytoplasm)
   Genes: ERR171274.contigs.RAST.CDS.205 and ERR171274.contigs.RAST.CDS.206

6. Orotidine-5-phosphate pyrophosphate phosphoribosyltransferase, EC 2.4.2.10
   Orotate + 5-Phospho-alpha-D-ribose 1-diphosphate → Orotidine 5-phosphate + Diphosphate  (cytoplasm)
   Genes: ERR171274.contigs.RAST.CDS.207

7. Orotidine-5-Phosphate Decarboxylase, EC 4.1.1.23
   proton + Orotidine 5-phosphate → Carbon dioxide + UMP  (cytoplasm)
   Genes: ERR171274.contigs.RAST.CDS.204

8. dihydroorotic acid (menaquinone-8), EC 1.3.5.2
   (S)-dihydroorotate + Menaquinone 8 → Menaquinol 8 + Orotate  (cytoplasm)
   Genes: ERR171274.contigs.RAST.CDS.206 and ERR171274.contigs.RAST.CDS.205

9. thymidine kinase GTPThymidine, EC 2.7.1.21
   GTP + Thymidine → dTMP + GDP + proton  (cytoplasm)

10. Uridine Kinase (ATP:Uridine), EC 2.7.1.213, 2.7.1.48
   ATP + Uridine → ADP + proton + UMP  (cytoplasm)
   Genes: ERR171274.contigs.RAST.CDS.3922

11. uridine kinase (GTP:Uridine), EC 2.7.1.48
   GTP + Uridine → GDP + proton + UMP  (cytoplasm)
   Genes: ERR171274.contigs.RAST.CDS.3922

12. uridine kinase (ITP:Uridine), EC 2.7.1.48
   ITP(3-) + Uridine → proton + IDP(3-) + UMP  (cytoplasm)
   Genes: ERR171274.contigs.RAST.CDS.3922

13. yUMP synthetase, EC 4.2.1.70
   alpha-D-Ribose 5-phosphate + uracil ⇌ Water + Pseudouridine 5-phosphate  (cytoplasm)
   Genes: (ERR171274.contigs.RAST.CDS.1066 and (ERR171274.contigs.RAST.CDS.2743 or ERR171274.contigs.RAST.CDS.4290)) or (unknown gene and (ERR171274.contigs.RAST.CDS.3160 or ERR171274.contigs.RAST.CDS.2649) and ERR171274.contigs.RAST.CDS.1690 and ERR171274.contigs.RAST.CDS.1695 and unknown genes

Genes: ERR171274.contigs.RAST.CDS.3918, ERR171274.contigs.RAST.CDS.3919, ERR171274.contigs.RAST.CDS.581, ERR171274.contigs.RAST.CDS.1069, ERR171274.contigs.RAST.CDS.580, ERR171274.contigs.RAST.CDS.582, ERR171274.contigs.RAST.CDS.205, ERR171274.contigs.RAST.CDS.206, ERR171274.contigs.RAST.CDS.1976, ERR171274.contigs.RAST.CDS.3966, ERR171274.contigs.RAST.CDS.204, ERR171274.contigs.RAST.CDS.207, ERR171274.contigs.RAST.CDS.3922, ERR171274.contigs.RAST.CDS.1066, ERR171274.contigs.RAST.CDS.2743, ERR171274.contigs.RAST.CDS.4290, ERR171274.contigs.RAST.CDS.3160, ERR171274.contigs.RAST.CDS.2649, ERR171274.contigs.RAST.CDS.1690, ERR171274.contigs.RAST.CDS.1695